Carbohydrate-active enzymes of one genome, by CAZy family (locus or protein name [GenBank protein]).
Glycoside Hydrolases (GH) in 11 proteins; GlycosylTransferases (GT) in 29 proteins; Carbohydrate Esterases (CE) in 2 proteins; Carbohydrate-Binding Modules (CBM) in 4 proteins

GH3
  MFKK_32680 (NagZ) [BDX20458.1]
GH23
  MFKK_17540 (MltF) [BDX18944.1]
  MFKK_32810 [BDX20471.1]
  MFKK_00520 [BDX17242.1]
GH23+CBM50+CBM50+CBM50
  MFKK_33050 [BDX20495.1]
GH73
  MFKK_33820 (FlgJ) [BDX20572.1]
GH103
  MFKK_19870 [BDX19177.1]
  MFKK_19810 (Sltb1) [BDX19171.1]
GH108
  MFKK_25110 [BDX19701.1]
GHnc
  MFKK_32240 [BDX20414.1]
  MFKK_19820 (RlpA) [BDX19172.1]
GT2
  MFKK_22420 [BDX19432.1]
  MFKK_02280 [BDX17418.1]
  MFKK_01640 (Miga_1) [BDX17354.1]
  MFKK_01650 (Miga_2) [BDX17355.1]
  MFKK_02340 (fragment) [BDX17424.1]
  MFKK_01720 [BDX17362.1]
GT4
  MFKK_33420 [BDX20532.1]
  MFKK_33430 [BDX20533.1]
  MFKK_33450 (EpsF) [BDX20535.1]
  MFKK_01780 (WaaG) [BDX17368.1]
  MFKK_03590 [BDX17549.1]
  MFKK_02260 [BDX17416.1]
  MFKK_02320 [BDX17422.1]
  MFKK_02270 (fragment) [BDX17417.1]
  MFKK_01570 [BDX17347.1]
GT9
  MFKK_01790 (WaaC) [BDX17369.1]
  MFKK_01800 (RfaF) [BDX17370.1]
GT19
  MFKK_18910 (LpxB) [BDX19081.1]
GT20
  MFKK_33260 [BDX20516.1]
GT28
  MFKK_02750 (MurG) [BDX17465.1]
GT30
  MFKK_19040 (KdtA) [BDX19094.1]
GT51
  MFKK_16130 (MrcB) [BDX18803.1]
  MFKK_12160 (MtgA) [BDX18406.1]
  MFKK_06160 (MrcA) [BDX17806.1]
GT73
  MFKK_01530 [BDX17343.1]
GT119
  MFKK_19800 (RodA) [BDX19170.1]
  MFKK_02760 (FtsW) [BDX17466.1]
GTnc
  MFKK_29990 [BDX20189.1]
  MFKK_29980 [BDX20188.1]
CE4
  MFKK_11570 [BDX18347.1]
  MFKK_09300 [BDX18120.1]
CBM50
  MFKK_21460 [BDX19336.1]
  MFKK_19310 (AmiB) [BDX19121.1]
  MFKK_10160 [BDX18206.1]

Together, these records describe Halopseudomonas aestusnigri MFKK.